# Sesquiterpenoid and triterpenoid biosynthesis - Colletotrichum destructivum
KEGG pathway cdet00909
Organism: Colletotrichum destructivum (Eukaryotes > Fungi > Ascomycetes > Sordariomycetes)
Projected from a reference pathway through KEGG orthologs, so not all of it need apply to this organism.
Class: Metabolism > Metabolism of terpenoids and polyketides

Sesquiterpenoids (C15 terpenoids) are a group of terpenoids consisting of three isoprene units. They are derive from farnesyl diphosphate (FPP) and can be cyclized to produce various skeletal structures. Sesquiterpenoid biosynthesis begins with the loss of diphosphate from FPP under the action of sesquiterpene synthesis enzymes, generating an allylic cation that is highly susceptible to intramolecular attacks. Cyclization of the farnesyl cation may take place onto either of the remaining double bonds with the result that 6-, 10-, or 11-membered rings may be formed. Many sesquiterpenoids have been isolated from plants, fungi, marine organisms, and Streptomyces species. This map shows a few examples of acyclic and cyclic sesquiterpenoids.

[Reactions]
- trans,trans-Farnesyl diphosphate => Presqualene diphosphate. 2 trans,trans-Farnesyl diphosphate <=> Diphosphate + Presqualene diphosphate (R00702, EC 2.5.1.21). Catalysed by farnesyl-diphosphate farnesyltransferase: CDEST_12716 (87949216).
- Presqualene diphosphate => Squalene. Presqualene diphosphate + NADPH + H+ <=> Diphosphate + Squalene + NADP+ (R02872, EC 2.5.1.21). Catalysed by farnesyl-diphosphate farnesyltransferase: CDEST_12716.
- Squalene => (S)-2,3-Epoxysqualene. Squalene + Oxygen + [Reduced NADPH---hemoprotein reductase] <=> (S)-2,3-Epoxysqualene + [Oxidized NADPH---hemoprotein reductase] + H2O (R02874, EC 1.14.14.17). Catalysed by squalene monooxygenase: CDEST_05210 (87941713).
- Squalene <=> Diploptene (R07322, EC 5.4.99.17). Catalysed by squalene-hopene/tetraprenyl-beta-curcumene cyclase: CDEST_05843 (87942346), CDEST_09807 (87946309).
- Squalene => Diplopterol. Squalene + H2O <=> Diplopterol (R07323, EC 4.2.1.129). Catalysed by squalene-hopene/tetraprenyl-beta-curcumene cyclase: CDEST_05843, CDEST_09807.
- trans,trans-Farnesyl diphosphate => Aristolochene. trans,trans-Farnesyl diphosphate <=> Aristolochene + Diphosphate (R02307, EC 4.2.3.9). Catalysed by aristolochene synthase: CDEST_09283 (87945786), CDEST_11410 (87947910).

[Compounds on the reference map, across all species]
trans,trans-Farnesyl diphosphate; Squalene; (S)-2,3-Epoxysqualene; (2E,6E)-Farnesol; Pentalenene; Trichodiene; Aristolochene; (2Z,6E)-Farnesol; Presqualene diphosphate; 2-trans,6-trans-Farnesal; PR-toxin; Nivalenol; Tetrahymanol; Diplopterol; Diploptene; delta-Cadinene; Gossypol; alpha-Amyrin; beta-Amyrin; Lupeol; Taraxerol; Costunolide; Capsidiol; beta-Caryophyllene; alpha-Farnesene; beta-Farnesene; Germacrene B; Humulene; Longifolene; Nerolidol; beta-Selinene; Solavetivone; Vetispiradiene; Amorpha-4,11-diene; (+)-Germacrene A; (-)-Germacrene D; (1E,4S,5E,7R)-Germacra-1(10),5-dien-11-ol; (+)-epi-Isozizaene; Geosmin; (S)-beta-Bisabolene; gamma-Bisabolene; gamma-Humulene; (+)-Valencene; (5S)-Albaflavenol; Albaflavenone; (5R)-Albaflavenol; 8-epi-Cedrol; Germacra-1(10),4,11(13)-trien-12-ol; Germacrene A acid; 5-Epiaristolochene; Solavetivol; 24-Hydroxy-beta-amyrin; (+)-alpha-Santalene; (+)-alpha-Barbatene; (+)-delta-Selinene; (3R,6E)-Nerolidol; Germacrene C; (E)-gamma-Bisabolene; (E)-alpha-Bisabolene; (S)-beta-Macrocarpene; cis-Muurola-3,5-diene; Patchoulol; Isomultiflorenol; Cucurbitadienol; Protostadienol; Arabidiol; Dammarenediol-II; Thalianol; Germanicol; Dammara-20,24-diene; Camelliol C; Lupan-3beta,20-diol; (+)-beta-Chamigrene; Parkeol; Pentalen-13-al; (+)-beta-Caryophyllene; (+)-Caryolan-1-ol; 7-epi-alpha-Selinene; 5-epi-alpha-Selinene; Avermitilol; Achilleol B; alpha-seco-Amyrin; Marneral; beta-seco-Amyrin; Tirucalla-7,24-dien-3beta-ol; Baruol; (E)-2-epi-beta-Caryophyllene; (+)-epi-alpha-Bisabolol; (+)-Thujopsene

[Related pathways]
- Steroid biosynthesis; Terpenoid backbone biosynthesis
